Glycine and Serine Metabolism in Mycobacterium kansasii ATCC 12478
Subsystem of EMBL GEMs Mycobacterium kansasii ATCC 12478, a genome-scale metabolic model of Mycobacterium kansasii ATCC 12478. It holds 9 reactions and 11 genes.
The model file names no subsystems; reactions are grouped by the subsystem or pathway that their identifiers have in BiGG, VMH, KEGG or MetaCyc, so a group may be only a fragment of its pathway.

- Nicotinamide adenine dinucleotide phosphate + D-Serine <=> 2-Aminomalonate semialdehyde + H+ + Nicotinamide adenine dinucleotide phosphate - reduced in the cytosol. D-serine dehydrogenase, encoded by MKAN_RS17485.
- Nicotinamide adenine dinucleotide phosphate + L-Serine <=> 2-Aminomalonate semialdehyde + H+ + Nicotinamide adenine dinucleotide phosphate - reduced in the cytosol. L-serine dehydrogenase (EC 1.1.1.276), encoded by MKAN_RS17485 or MKAN_RS08630.
- ATP + (R)-Glycerate => D-Glycerate 2-phosphate + ADP + H+ in the cytosol. Glycerate kinase (EC 2.7.1.31), encoded by MKAN_RS10935.
- 3-Phospho-D-glycerate + Nicotinamide adenine dinucleotide => 3-Phosphohydroxypyruvate + H+ + Nicotinamide adenine dinucleotide - reduced in the cytosol. Phosphoglycerate dehydrogenase (EC 1.1.1.95), encoded by MKAN_RS18925 or serA.
- 3-Phosphohydroxypyruvate + L-Glutamate => 2-Oxoglutarate + O-Phospho-L-serine in the cytosol. Phosphoserine transaminase (EC 2.6.1.52), encoded by serC.
- H2O + O-Phospho-L-serine => Phosphate + L-Serine in the cytosol. Phosphoserine phosphatase (L-serine) (EC 3.1.3.3), encoded by MKAN_RS17605 or serB.
- L-Serine + 5,6,7,8-Tetrahydrofolate <=> Glycine + H2O + 5,10-Methylenetetrahydrofolate in the cytosol. Glycine hydroxymethyltransferase, reversible (EC 2.1.2.1), encoded by glyA.
- Acetyl-CoA + Glycine <=> L-2-Amino-3-oxobutanoate + Coenzyme A in the cytosol. Glycine C-acetyltransferase (EC 2.3.1.37), encoded by MKAN_RS21455.
- L-Serine => Ammonium + Pyruvate in the cytosol. L-serine deaminase (EC 4.3.1.19), encoded by WP_036393321.1.

Genes: MKAN_RS17485, glyA, MKAN_RS21455, MKAN_RS10935, MKAN_RS08630, MKAN_RS18925, serA, serC, MKAN_RS17605, serB, WP_036393321.1